One subsystem of EMBL GEMs Niastella yeongjuensis DSM 17621, a genome-scale metabolic model of Niastella yeongjuensis DSM 17621: 5 reactions and 4 genes.
The model file names no subsystems; reactions are grouped by the subsystem or pathway that their identifiers have in BiGG, VMH, KEGG or MetaCyc, so a group may be only a fragment of its pathway.

reaction | equation | compartment | EC | gene rule | PMID
3-hydroxyacyl-CoA dehydratase (3-hydroxyisobutyryl-CoA) (mitochondria) | H2O + 2-Methylprop-2-enoyl-CoA → (S)-3-Hydroxyisobutyryl-CoA | cytosol | 4.2.1.17 | - | -
2 Methylprop 2 enoyl CoA  2 Methylbut 2 enoyl CoA | H2O + Trans-2-Methylbut-2-enoyl-CoA ⇌ (S)-3-Hydroxy-2-methylbutyryl-CoA | cytosol | 4.2.1.17 | WP_081201137.1 or WP_081202903.1 | -
3 hydroxyacyl CoA dehydrogenase  2 Methylacetoacetyl CoA | NAD+ + (S)-3-Hydroxy-2-methylbutyryl-CoA ⇌ H+ + NADH + 2-Methyl-3-acetoacetyl-CoA | cytosol | 1.1.1.35 | WP_081200791.1 | -
2-Methylacetyl-CoA thiolase | CoA + 2-Methyl-3-acetoacetyl-CoA → Acetyl-CoA + Propanoyl-CoA | cytosol | 2.3.1.9 | WP_081201170.1 | -
2-oxoisovalerate dehydrogenase (acylating; 3-methyl-2-oxopentanoate) | (S)-3-Methyl-2-oxopentanoate + CoA + NAD+ → CO2 + NADH + 2-Methylbutanoyl-CoA | cytosol | 1.2.1.25 | - | -

Subsystem: Valine, leucine and isoleucine degradation